Regulon: Bostr.23151s0001 targets
Species: Boechera stricta
Database: PlantRegMap
Method: promoter motif matches that lie in conserved elements or pass the FunTFBS conservation filter

Targets with a functional binding site (FunTFBS) (26):
Bostr.0556s0395, Bostr.0568s0112, Bostr.0697s0157, Bostr.11568s0008, Bostr.11793s0096, Bostr.12659s0399, Bostr.13129s0164, Bostr.13129s0234, Bostr.1460s0007, Bostr.15654s0041, Bostr.15774s0332, Bostr.19424s0248, Bostr.22252s0023, Bostr.23794s0089, Bostr.25219s0129, Bostr.25463s0031, Bostr.25494s0036, Bostr.26833s0595, Bostr.26959s0410, Bostr.2902s0169, Bostr.30275s0244, Bostr.3359s0004, Bostr.7200s0126, Bostr.7305s0012, Bostr.7867s0433,
Bostr.7867s1419

Targets with a motif in a conserved element (88):
Bostr.0124s0069, Bostr.0556s0391, Bostr.0556s0738, Bostr.0568s0015, Bostr.0568s0325, Bostr.0568s0494, Bostr.10273s0055, Bostr.10273s0416, Bostr.12302s0006, Bostr.12302s0150, Bostr.12659s0112, Bostr.12659s0113, Bostr.12659s0139, Bostr.12659s0140, Bostr.12659s0320, Bostr.13129s0456, Bostr.1460s0028, Bostr.1460s0029, Bostr.15697s0330, Bostr.15697s0461, Bostr.15697s0462, Bostr.18351s0153, Bostr.18473s0088, Bostr.19424s0599, Bostr.19424s0891,
Bostr.19427s0023, Bostr.20129s0014, Bostr.2021s0130, Bostr.22252s0103, Bostr.22252s0347, Bostr.23794s0189, Bostr.23794s0190, Bostr.23794s0367, Bostr.23794s0453, Bostr.24513s0101, Bostr.25219s0079, Bostr.25219s0127, Bostr.25219s0159, Bostr.25219s0160, Bostr.25219s0236, Bostr.25219s0543, Bostr.25219s0562, Bostr.2570s0219, Bostr.2570s0249, Bostr.2570s0305, Bostr.25993s0450, Bostr.25993s0515, Bostr.2618s0002, Bostr.26527s0319, Bostr.26527s0320,
Bostr.26527s0332, Bostr.26527s0333, Bostr.26527s0411, Bostr.26675s0237, Bostr.26833s0041, Bostr.26833s0170, Bostr.26833s0254, Bostr.26959s0073, Bostr.27895s0026, Bostr.27895s0115, Bostr.27895s0168, Bostr.27991s0028, Bostr.27991s0029, Bostr.29223s0005, Bostr.29827s0123, Bostr.29938s0001, Bostr.30275s0331, Bostr.30275s0345, Bostr.3148s0144, Bostr.3288s0067, Bostr.3288s0168, Bostr.3288s0169, Bostr.3359s0078, Bostr.3359s0123, Bostr.3359s0184,
Bostr.3640s0076, Bostr.3640s0148, Bostr.5325s0045, Bostr.7128s0012, Bostr.7128s0380, Bostr.7867s0439, Bostr.7867s0598, Bostr.7867s0889, Bostr.7867s0980, Bostr.7867s1041, Bostr.7867s1146, Bostr.7867s1154, Bostr.7867s1283
